Organism: Flavobacterium degerlachei. Proteins placed by automatic annotation (unreviewed entries).

Member: dTDP-4-dehydrorhamnose 3,5-epimerase (EC 5.1.3.13). Genes: SAMN05444338_104143 (A0A1H2VRT9)
  dTDP-4-dehydro-6-deoxy-alpha-D-glucose = dTDP-4-dehydro-beta-L-rhamnose [RHEA:16969]
Member: dTDP-4-dehydrorhamnose reductase (EC 1.1.1.133). Genes: SAMN05444338_104144 (A0A1H2VRP7)
  dTDP-beta-L-rhamnose + NADP(+) = dTDP-4-dehydro-beta-L-rhamnose + NADPH + H(+) [RHEA:21796]

Pathway: dTDP-L-rhamnose biosynthesis (carbohydrate biosynthesis) in Flavobacterium degerlachei.
